Organism: Photorhabdus cinerea. Proteins placed by automatic annotation (unreviewed entries).

Sub-pathway: L-histidine from 5-phospho-alpha-D-ribose 1-diphosphate
Step 1 of 9: ATP phosphoribosyltransferase (EC 2.4.2.17). Genes: hisG (C5469_04960, A0A7X5QC25)
  1-(5-phospho-beta-D-ribosyl)-ATP + diphosphate = 5-phospho-alpha-D-ribose 1-diphosphate + ATP [RHEA:18473]
Step 3 of 9: phosphoribosyl-AMP cyclohydrolase (EC 3.5.4.19); phosphoribosyl-ATP diphosphatase (EC 3.6.1.31). Genes: hisI (C5469_04925, A0A7X5TGL3)
  1-(5-phospho-beta-D-ribosyl)-5'-AMP + H2O = 1-(5-phospho-beta-D-ribosyl)-5-[(5-phospho-beta-D-ribosylamino)methylideneamino]imidazole-4-carboxamide [RHEA:20049]
  1-(5-phospho-beta-D-ribosyl)-ATP + H2O = 1-(5-phospho-beta-D-ribosyl)-5'-AMP + diphosphate + H(+) [RHEA:22828]
Step 4 of 9: 1-(5-phosphoribosyl)-5-[(5-phosphoribosylamino)methylideneamino]imidazole-4-carboxamide isomerase (EC 5.3.1.16). Genes: hisA (C5469_04935, A0A7X5TG48)
  1-(5-phospho-beta-D-ribosyl)-5-[(5-phospho-beta-D-ribosylamino)methylideneamino]imidazole-4-carboxamide = 5-[(5-phospho-1-deoxy-D-ribulos-1-ylimino)methylamino]-1-(5-phospho-beta-D-ribosyl)imidazole-4-carboxamide [RHEA:15469]
Step 5 of 9: imidazole glycerol-phosphate synthase (EC 4.3.2.10). Genes: hisF (C5469_04930, A0A7X5TGT7)
  5-[(5-phospho-1-deoxy-D-ribulos-1-ylimino)methylamino]-1-(5-phospho-beta-D-ribosyl)imidazole-4-carboxamide + L-glutamine = D-erythro-1-(imidazol-4-yl)glycerol 3-phosphate + 5-amino-1-(5-phospho-beta-D-ribosyl)imidazole-4-carboxamide + L-glutamate + H(+) [RHEA:24793]
Step 5 of 9: imidazole glycerol-phosphate synthase (EC 4.3.2.10); glutaminase (EC 3.5.1.2). Genes: hisH (C5469_04940, A0A7X5QBV2)
  5-[(5-phospho-1-deoxy-D-ribulos-1-ylimino)methylamino]-1-(5-phospho-beta-D-ribosyl)imidazole-4-carboxamide + L-glutamine = D-erythro-1-(imidazol-4-yl)glycerol 3-phosphate + 5-amino-1-(5-phospho-beta-D-ribosyl)imidazole-4-carboxamide + L-glutamate + H(+) [RHEA:24793]
  L-glutamine + H2O = L-glutamate + NH4(+) [RHEA:15889]
Step 6 of 9: imidazoleglycerol-phosphate dehydratase (EC 4.2.1.19); histidinol-phosphatase (EC 3.1.3.15). Genes: hisB (C5469_04945, A0A7X5QC53)
  D-erythro-1-(imidazol-4-yl)glycerol 3-phosphate = 3-(imidazol-4-yl)-2-oxopropyl phosphate + H2O [RHEA:11040]
  L-histidinol phosphate + H2O = L-histidinol + phosphate [RHEA:14465]
Step 7 of 9: histidinol-phosphate transaminase (EC 2.6.1.9). Genes: hisC (C5469_04950, A0A7X5QBZ7)
  L-histidinol phosphate + 2-oxoglutarate = 3-(imidazol-4-yl)-2-oxopropyl phosphate + L-glutamate [RHEA:23744]
Step 9 of 9: histidinol dehydrogenase (EC 1.1.1.23). Genes: hisD (C5469_04955, A0A7X5QBU8)
  L-histidinol + 2 NAD(+) + H2O = L-histidine + 2 NADH + 3 H(+) [RHEA:20641]

Pathway: L-histidine biosynthesis (amino-acid biosynthesis) in Photorhabdus cinerea.
